# Purine metabolism - Streptococcus milleri
KEGG pathway smie00230
Organism: Streptococcus milleri (Prokaryotes > Bacteria > Bacilli > Streptococcus)
Derived from the reference map by orthology, which does not show that the pathway is active here.
Class: Metabolism > Nucleotide metabolism

[De novo purine biosynthesis, PRPP + glutamine => IMP (module M00048, complete in this genome)]
Step 1: 5-Phospho-alpha-D-ribose 1-diphosphate + L-Glutamine => 5-Phosphoribosylamine. 5-Phosphoribosylamine + Diphosphate + L-Glutamate <=> L-Glutamine + 5-Phospho-alpha-D-ribose 1-diphosphate + H2O (R01072, EC 2.4.2.14). Catalysed by amidophosphoribosyltransferase: purF (NCTC11169_00048).
Step 2: 5-Phosphoribosylamine => 5'-Phosphoribosylglycinamide. ATP + 5-Phosphoribosylamine + Glycine <=> ADP + Orthophosphate + 5'-Phosphoribosylglycinamide (R04144, EC 6.3.4.13). Catalysed by phosphoribosylamine---glycine ligase: purD (NCTC11169_00054).
Step 3: 5'-Phosphoribosylglycinamide => 5'-Phosphoribosyl-N-formylglycinamide. 10-Formyltetrahydrofolate + 5'-Phosphoribosylglycinamide <=> Tetrahydrofolate + 5'-Phosphoribosyl-N-formylglycinamide (R04325, EC 2.1.2.2). Catalysed by phosphoribosylglycinamide formyltransferase 1: purN (NCTC11169_00050).
Step 4: 5'-Phosphoribosyl-N-formylglycinamide => 2-(Formamido)-N1-(5'-phosphoribosyl)acetamidine. ATP + 5'-Phosphoribosyl-N-formylglycinamide + L-Glutamine + H2O <=> ADP + Orthophosphate + 2-(Formamido)-N1-(5'-phosphoribosyl)acetamidine + L-Glutamate (R04463, EC 6.3.5.3). Catalysed by phosphoribosylformylglycinamidine synthase: purL (NCTC11169_00047).
Step 5: 2-(Formamido)-N1-(5'-phosphoribosyl)acetamidine => Aminoimidazole ribotide. ATP + 2-(Formamido)-N1-(5'-phosphoribosyl)acetamidine <=> ADP + Orthophosphate + Aminoimidazole ribotide (R04208, EC 6.3.3.1). Catalysed by phosphoribosylformylglycinamidine cyclo-ligase: purM (NCTC11169_00049).
Step 6: Aminoimidazole ribotide => 5-Carboxyamino-1-(5-phospho-D-ribosyl)imidazole. ATP + Aminoimidazole ribotide + HCO3- <=> ADP + Orthophosphate + 5-Carboxyamino-1-(5-phospho-D-ribosyl)imidazole (R07404, EC 6.3.4.18). Catalysed by 5-(carboxyamino)imidazole ribonucleotide synthase: purK (NCTC11169_00057).
Step 7: 5-Carboxyamino-1-(5-phospho-D-ribosyl)imidazole <=> 1-(5-Phospho-D-ribosyl)-5-amino-4-imidazolecarboxylate (R07405, EC 5.4.99.18). Catalysed by 5-(carboxyamino)imidazole ribonucleotide mutase: purE (NCTC11169_00056).
Step 8: 1-(5-Phospho-D-ribosyl)-5-amino-4-imidazolecarboxylate <=> 1-(5'-Phosphoribosyl)-5-amino-4-(N-succinocarboxamide)-imidazole. ATP + 1-(5-Phospho-D-ribosyl)-5-amino-4-imidazolecarboxylate + L-Aspartate <=> ADP + Orthophosphate + 1-(5'-Phosphoribosyl)-5-amino-4-(N-succinocarboxamide)-imidazole (R04591, EC 6.3.2.6). Catalysed by phosphoribosylaminoimidazole-succinocarboxamide synthase: purC (NCTC11169_00046).
Step 9: 1-(5'-Phosphoribosyl)-5-amino-4-(N-succinocarboxamide)-imidazole <=> 1-(5'-Phosphoribosyl)-5-amino-4-imidazolecarboxamide. 1-(5'-Phosphoribosyl)-5-amino-4-(N-succinocarboxamide)-imidazole <=> Fumarate + 1-(5'-Phosphoribosyl)-5-amino-4-imidazolecarboxamide (R04559, EC 4.3.2.2). Catalysed by adenylosuccinate lyase: purB (NCTC11169_00060).
Step 10: 1-(5'-Phosphoribosyl)-5-amino-4-imidazolecarboxamide => 1-(5'-Phosphoribosyl)-5-formamido-4-imidazolecarboxamide. 10-Formyltetrahydrofolate + 1-(5'-Phosphoribosyl)-5-amino-4-imidazolecarboxamide <=> Tetrahydrofolate + 1-(5'-Phosphoribosyl)-5-formamido-4-imidazolecarboxamide (R04560, EC 2.1.2.3). Catalysed by phosphoribosylaminoimidazolecarboxamide formyltransferase / IMP cyclohydrolase: purH (NCTC11169_00052).
Step 11: 1-(5'-Phosphoribosyl)-5-formamido-4-imidazolecarboxamide <=> IMP. IMP + H2O <=> 1-(5'-Phosphoribosyl)-5-formamido-4-imidazolecarboxamide (R01127, EC 3.5.4.10). Catalysed by phosphoribosylaminoimidazolecarboxamide formyltransferase / IMP cyclohydrolase: purH.

[Guanine ribonucleotide biosynthesis, IMP => GDP,GTP (module M00050, complete in this genome)]
Step 1: IMP => Xanthosine 5'-phosphate. IMP + NAD+ + H2O <=> Xanthosine 5'-phosphate + NADH + H+ (R01130, EC 1.1.1.205). Catalysed by IMP dehydrogenase: guaB (NCTC11169_01880).
Step 2: Xanthosine 5'-phosphate => GMP. ATP + Xanthosine 5'-phosphate + Ammonia <=> AMP + Diphosphate + GMP (R01230, EC 6.3.5.2). Catalysed by GMP synthase (glutamine-hydrolysing): guaA (NCTC11169_00882). Alternatively: ATP + Xanthosine 5'-phosphate + L-Glutamine + H2O <=> AMP + Diphosphate + GMP + L-Glutamate (R01231, EC 6.3.5.2). Catalysed by GMP synthase (glutamine-hydrolysing): guaA.
Step 3: GMP <=> GDP. ATP + GMP <=> ADP + GDP (R00332, EC 2.7.4.8). Catalysed by guanylate kinase: gmk (NCTC11169_00363).
Step 4: GDP <=> GTP. ATP + GDP <=> ADP + GTP (R00330, EC 2.7.4.6). Catalysed by nucleoside-diphosphate kinase: ndk (NCTC11169_00764).

[Adenine ribonucleotide biosynthesis, IMP => ADP,ATP (module M00049, complete in this genome)]
Step 1: IMP => N6-(1,2-Dicarboxyethyl)-AMP. GTP + IMP + L-Aspartate <=> GDP + Orthophosphate + N6-(1,2-Dicarboxyethyl)-AMP (R01135, EC 6.3.4.4). Catalysed by adenylosuccinate synthase: purA (NCTC11169_01718).
Step 2: N6-(1,2-Dicarboxyethyl)-AMP => AMP. N6-(1,2-Dicarboxyethyl)-AMP <=> Fumarate + AMP (R01083, EC 4.3.2.2). Catalysed by adenylosuccinate lyase: purB.
Step 3: AMP <=> ADP. ATP + AMP <=> 2 ADP (R00127, EC 2.7.4.3). Catalysed by adenylate kinase: adk (NCTC11169_01740).
Step 4: ADP <=> ATP. ATP + NDP <=> ADP + Nucleoside triphosphate (R00331, EC 2.7.4.6). Catalysed by nucleoside-diphosphate kinase: ndk.

[Deoxyribonucleotide biosynthesis, ADP/GDP/CDP/UDP => dATP/dGTP/dCTP/dUTP (module M00053, complete in this genome)]
Step 1: ADP => dADP. dADP + Thioredoxin disulfide + H2O <=> Thioredoxin + ADP (R02017, EC 1.17.4.1). Catalysed by ribonucleoside-diphosphate reductase alpha chain: nrdE (NCTC11169_01267); ribonucleoside-diphosphate reductase beta chain: nrdF (NCTC11169_01268).
Step 2: dADP <=> dATP. ATP + dADP <=> ADP + dATP (R01137, EC 2.7.4.6). Catalysed by nucleoside-diphosphate kinase: ndk.
Step 3: New starting compound: GDP => dGDP. dGDP + Thioredoxin disulfide + H2O <=> GDP + Thioredoxin (R02019, EC 1.17.4.1). Catalysed by ribonucleoside-diphosphate reductase alpha chain: nrdE; ribonucleoside-diphosphate reductase beta chain: nrdF.
Step 4: dGDP <=> dGTP. ATP + dGDP <=> ADP + dGTP (R01857, EC 2.7.4.6). Catalysed by nucleoside-diphosphate kinase: ndk.
Step 5: New starting compound: CDP => dCDP. dCDP + Thioredoxin disulfide + H2O <=> Thioredoxin + CDP (R02024, EC 1.17.4.1). Catalysed by ribonucleoside-diphosphate reductase alpha chain: nrdE; ribonucleoside-diphosphate reductase beta chain: nrdF.
Step 6: dCDP => dCTP. ATP + dCDP <=> ADP + dCTP (R02326, EC 2.7.4.6). Catalysed by nucleoside-diphosphate kinase: ndk.
Step 7: New starting compound: UDP => dUDP. dUDP + Thioredoxin disulfide + H2O <=> Thioredoxin + UDP (R02018, EC 1.17.4.1). Catalysed by ribonucleoside-diphosphate reductase alpha chain: nrdE; ribonucleoside-diphosphate reductase beta chain: nrdF.
Step 8: dUDP => dUTP. ATP + dUDP <=> ADP + dUTP (R02331, EC 2.7.4.6). Catalysed by nucleoside-diphosphate kinase: ndk.

[Further reactions]
- Inosine <=> Hypoxanthine. Inosine + Orthophosphate <=> Hypoxanthine + alpha-D-Ribose 1-phosphate (R01863, EC 2.4.2.1). Catalysed by purine-nucleoside phosphorylase: punA (NCTC11169_01170); purine-nucleoside phosphorylase: deoD_1 (NCTC11169_01169).
- Guanosine <=> Guanine. Guanosine + Orthophosphate <=> Guanine + alpha-D-Ribose 1-phosphate (R02147, EC 2.4.2.1). Catalysed by purine-nucleoside phosphorylase: punA; purine-nucleoside phosphorylase: deoD_1.
- D-Ribose 5-phosphate => 5-Phospho-alpha-D-ribose 1-diphosphate. ATP + D-Ribose 5-phosphate <=> AMP + 5-Phospho-alpha-D-ribose 1-diphosphate (R01049, EC 2.7.6.1). Catalysed by ribose-phosphate pyrophosphokinase: prsA_1 (NCTC11169_00041), prs2 (NCTC11169_01023).
- 1-(5'-Phosphoribosyl)-5-amino-4-imidazolecarboxamide <=> 5-Amino-4-imidazolecarboxyamide. 1-(5'-Phosphoribosyl)-5-amino-4-imidazolecarboxamide + Diphosphate <=> 5-Amino-4-imidazolecarboxyamide + 5-Phospho-alpha-D-ribose 1-diphosphate (R04378, EC 2.4.2.7). Catalysed by adenine phosphoribosyltransferase: apt (NCTC11169_00611).
- Hypoxanthine => IMP. IMP + Diphosphate <=> Hypoxanthine + 5-Phospho-alpha-D-ribose 1-diphosphate (R01132, EC 2.4.2.8). Catalysed by hypoxanthine phosphoribosyltransferase: hpt (NCTC11169_00012).
- Adenine <=> Deoxyadenosine. Deoxyadenosine + Orthophosphate <=> Adenine + 2-Deoxy-D-ribose 1-phosphate (R02557, EC 2.4.2.1). Catalysed by purine-nucleoside phosphorylase: punA; purine-nucleoside phosphorylase: deoD_1.
- dAMP <=> dADP. ATP + dAMP <=> ADP + dADP (R01547, EC 2.7.4.3). Catalysed by adenylate kinase: adk.
- Deoxyinosine <=> Hypoxanthine. Deoxyinosine + Orthophosphate <=> Hypoxanthine + 2-Deoxy-D-ribose 1-phosphate (R02748, EC 2.4.2.1). Catalysed by purine-nucleoside phosphorylase: punA; purine-nucleoside phosphorylase: deoD_1.
- AMP <=> Adenine. AMP + Diphosphate <=> Adenine + 5-Phospho-alpha-D-ribose 1-diphosphate (R00190, EC 2.4.2.7). Catalysed by adenine phosphoribosyltransferase: apt.
- Adenosine <=> Adenine. Adenosine + Orthophosphate <=> Adenine + alpha-D-Ribose 1-phosphate (R01561, EC 2.4.2.1). Catalysed by purine-nucleoside phosphorylase: punA; purine-nucleoside phosphorylase: deoD_1.
- Xanthine => Xanthosine 5'-phosphate. Xanthosine 5'-phosphate + Diphosphate <=> Xanthine + 5-Phospho-alpha-D-ribose 1-diphosphate (R02142, EC 2.4.2.22, 2.4.2.8). Catalysed by hypoxanthine phosphoribosyltransferase: hpt; xanthine phosphoribosyltransferase: xpt (NCTC11169_00868).
- Xanthosine <=> Xanthine. Xanthosine + Orthophosphate <=> Xanthine + alpha-D-Ribose 1-phosphate (R02297, EC 2.4.2.1). Catalysed by purine-nucleoside phosphorylase: punA; purine-nucleoside phosphorylase: deoD_1.
- Carbamoyl phosphate => HCO3- + Ammonia. ATP + Ammonia + HCO3- <=> ADP + Carbamoyl phosphate + H2O (R00150, EC 2.7.2.2). Catalysed by carbamate kinase: arcC (NCTC11169_00518).
- P1,P4-Bis(5'-adenosyl)tetraphosphate => ADP. P1,P4-Bis(5'-adenosyl)tetraphosphate + H2O <=> 2 ADP (R00125, EC 3.6.1.41). Catalysed by bis(5'-nucleosyl)-tetraphosphatase (symmetrical): NCTC11169_01439.
- ATP => dATP. ATP + Formate <=> dATP + CO2 + H2O (R11634, EC 1.1.98.6). Catalysed by ribonucleoside-triphosphate reductase (formate): nrdD_2 (NCTC11169_01793).
- GMP => IMP. IMP + Ammonia + NADP+ <=> GMP + NADPH + H+ (R01134, EC 1.7.1.7). Catalysed by GMP reductase: guaC (NCTC11169_00867).
- Guanine => GMP. GMP + Diphosphate <=> Guanine + 5-Phospho-alpha-D-ribose 1-diphosphate (R01229, EC 2.4.2.22, 2.4.2.8). Catalysed by hypoxanthine phosphoribosyltransferase: hpt; xanthine phosphoribosyltransferase: xpt.
- dGTP => dGMP. dGTP + H2O <=> dGMP + Diphosphate (R01855, EC 3.6.1.-). Catalysed by XTP/dITP diphosphohydrolase: rdgB (NCTC11169_01363).
- dGMP <=> dGDP. ATP + dGMP <=> ADP + dGDP (R02090, EC 2.7.4.8). Catalysed by guanylate kinase: gmk.
- N6-Succino-2-amino-2'-deoxyadenylate => dZMP. N6-Succino-2-amino-2'-deoxyadenylate <=> dZMP + Fumarate (R12851, EC 4.3.2.2). Catalysed by adenylosuccinate lyase: purB.
- dZMP => dZDP. dZMP + ATP <=> dZDP + ADP (R12852, EC 2.7.4.8). Catalysed by guanylate kinase: gmk.
- dZDP => dZTP. dZDP + ATP <=> dZTP + ADP (R12853, EC 2.7.4.6). Catalysed by nucleoside-diphosphate kinase: ndk.
- Deoxyguanosine <=> Guanine. Deoxyguanosine + Orthophosphate <=> Guanine + 2-Deoxy-D-ribose 1-phosphate (R01969, EC 2.4.2.1). Catalysed by purine-nucleoside phosphorylase: punA; purine-nucleoside phosphorylase: deoD_1.
- GTP => Guanosine 3'-diphosphate 5'-triphosphate. ATP + GTP <=> AMP + Guanosine 3'-diphosphate 5'-triphosphate (R00429, EC 2.7.6.5). Catalysed by GTP diphosphokinase / guanosine-3',5'-bis(diphosphate) 3'-diphosphatase: relA (NCTC11169_00246); GTP pyrophosphokinase: yjbM (NCTC11169_01021).
- Guanosine 3',5'-bis(diphosphate) <=> GDP. Guanosine 3',5'-bis(diphosphate) + H2O <=> GDP + Diphosphate (R00336, EC 3.1.7.2). Catalysed by GTP diphosphokinase / guanosine-3',5'-bis(diphosphate) 3'-diphosphatase: relA.
- GTP => dGTP. GTP + Formate <=> dGTP + CO2 + H2O (R11633, EC 1.1.98.6). Catalysed by ribonucleoside-triphosphate reductase (formate): nrdD_2.
- IDP <=> ITP. ATP + IDP <=> ADP + ITP (R00722, EC 2.7.4.6). Catalysed by nucleoside-diphosphate kinase: ndk.
- ITP => IMP. ITP + H2O <=> IMP + Diphosphate (R00720, EC 3.6.1.66). Catalysed by XTP/dITP diphosphohydrolase: rdgB.
- ADP-ribose => D-Ribose 5-phosphate. ADP-ribose + H2O <=> AMP + D-Ribose 5-phosphate (R01054, EC 3.6.1.13, 3.6.1.-). Catalysed by ADP-ribose diphosphatase: nudF (NCTC11169_00491).
- alpha-D-Ribose 1-phosphate <=> D-Ribose 5-phosphate (R01057, EC 5.4.2.2). Catalysed by phosphoglucomutase: pgm (NCTC11169_01015), pgcA (NCTC11169_01091).
- XTP => Xanthosine 5'-phosphate. XTP + H2O <=> Xanthosine 5'-phosphate + Diphosphate (R02720, EC 3.6.1.66). Catalysed by XTP/dITP diphosphohydrolase: rdgB.
- dIDP <=> dITP. ATP + dIDP <=> ADP + dITP (R03530, EC 2.7.4.6). Catalysed by nucleoside-diphosphate kinase: ndk.
- dITP => 2'-Deoxyinosine 5'-phosphate. dITP + H2O <=> 2'-Deoxyinosine 5'-phosphate + Diphosphate (R03531, EC 3.6.1.66). Catalysed by XTP/dITP diphosphohydrolase: rdgB.

[Modules complete in this genome]
- De novo purine biosynthesis, PRPP + glutamine => IMP (M00048)
- Adenine ribonucleotide biosynthesis, IMP => ADP,ATP (M00049)
- Guanine ribonucleotide biosynthesis, IMP => GDP,GTP (M00050)
- Deoxyribonucleotide biosynthesis, ADP/GDP/CDP/UDP => dATP/dGTP/dCTP/dUTP (M00053)
- PRPP biosynthesis, ribose-5P => PRPP (M00005)
